Riboflavin metabolism in unclassified Lachnospiraceae (metagenomic species pangenome msp_1077)
Subsystem of Gut microbiome atlas model msp_1077, a genome-scale metabolic model of unclassified Lachnospiraceae (metagenomic species pangenome msp_1077). It holds 5 reactions.
The model file names no subsystems; reactions are grouped by the subsystem or pathway that their identifiers have in BiGG, VMH, KEGG or MetaCyc, so a group may be only a fragment of its pathway.

reaction | equation | compartment | EC | gene rule | PMID
rxn05039: pyrimidine phosphatase | H2O + 5-Amino-6--5-phosphoribitylaminouracil -> Phosphate + H+ + 4--1-D-Ribitylamino-5-aminouracil | cytosol | 3.1.3.- | - | -
rxn00121: FAD nucleotidohydrolase | AMP + FMN -> H2O + FAD | cytosol | 3.6.1.9, 3.6.1.18 | - | -
rxn00122: ATP:FMN adenylyltransferase | ATP + FMN -> PPi + FAD | cytosol | 2.7.7.2 | - | -
rxn00391: Riboflavin-5-phosphate phosphohydrolase (acid optimum) | H2O + FMN -> Phosphate + H+ + Riboflavin | cytosol | 3.1.3.2 | - | -
rxn00392: ATP:riboflavin 5'-phosphotransferase | ATP + Riboflavin -> ADP + FMN | cytosol | 2.7.1.26 | - | -